Organism: Celerinatantimonas diazotrophica. Proteins placed by automatic annotation (unreviewed entries).

Sub-pathway: L-leucine from 3-methyl-2-oxobutanoate
Step 1 of 4: 2-isopropylmalate synthase (EC 2.3.3.13). Genes: leuA (EV690_3023, A0A4R1J8G5)
  3-methyl-2-oxobutanoate + acetyl-CoA + H2O = (2S)-2-isopropylmalate + CoA + H(+) [RHEA:21524]
Step 2 of 4: 3-isopropylmalate dehydratase (EC 4.2.1.33). Genes: leuD (EV690_0049, A0A4R1KGQ7), leuC (EV690_0048, A0A4R1KGV2)
  (2R,3S)-3-isopropylmalate = (2S)-2-isopropylmalate [RHEA:32287]
Step 3 of 4: 3-isopropylmalate dehydrogenase (EC 1.1.1.85). Genes: EV690_0031 (A0A4R1KI38)
  (2R,3S)-3-isopropylmalate + NAD(+) = 4-methyl-2-oxopentanoate + CO2 + NADH [RHEA:32271]
Step 4 of 4: branched-chain-amino-acid transaminase (EC 2.6.1.42). Genes: ilvE (EV690_0389, A0A4R1KFB9)
  L-leucine + 2-oxoglutarate = 4-methyl-2-oxopentanoate + L-glutamate [RHEA:18321]
  L-valine + 2-oxoglutarate = 3-methyl-2-oxobutanoate + L-glutamate [RHEA:24813]
  L-isoleucine + 2-oxoglutarate = (S)-3-methyl-2-oxopentanoate + L-glutamate [RHEA:24801]

Pathway: L-leucine biosynthesis (amino-acid biosynthesis) in Celerinatantimonas diazotrophica.
